# Ppp1r10
Organism: Rattus norvegicus (translated from human by orthology)
Identifier: O55000
Protein name: Serine/threonine-protein phosphatase 1 regulatory subunit 10

Regulation collected from pathway and interaction resources:
1. A0A0G2JSI8 regulates transcription of Ppp1r10 [HTRIdb; PMID 20610535]
2. A6HC66 induces transcription of Ppp1r10 [DoRothEA-A, HTRIdb, TFe, DoRothEA confidence A; PMID 19828020]
3. Foxp3 regulates transcription of Ppp1r10 [HTRIdb; PMID 20554955]
4. Binding partners, no direction known: Ppp1ca [HINT, HPRD, IntAct, LMPID, Lit-BM-17, SPIKE; PMID 10637318, 12574161, 12914669, 20516061, 28330616, 33961781, 9461602, 15231748, 26186194]